Mitochondrial protein degradation

Organism: Mus musculus
Source: Reactome R-MMU-9837999; GO: mitochondrial protein catabolic process (GO:0035694)

Inferred computationally, by protein orthology, from the curated human pathway; names of forms and residue numbers follow that pathway's proteins.

References, PMID: 32475470, 30670467, 33971087, 30205651, 33662258, 32075415, 35245501, 33093673, 34446368, 33453058, 18174901, 29451229, 31377246, 32325699, 32087062

Parent pathway: Metabolism of proteins

Steps, following the curated links (steps without a link are placed after those that make their inputs):

Reaction 1: PRKACA phosphorylates TFAM in the mitochondrial matrix
Reaction: 4 ATP + TFAM → 4 ADP + phospho-Tfam
Takes place in: mitochondrial matrix
Enzyme or catalyst: PRKACA, cAMP-dependent protein kinase activity (EC 2.7.11.11)
Where:
  phospho-Tfam: with O-phospho-L-serine at 55, O-phospho-L-serine at 56, O-phospho-L-serine at 61, O-phospho-L-serine at 160
References, PMID: 23201127
Followed by: step 2

Reaction 2: LONP1 binds mitochondrial matrix proteins
Reaction: Substrate of LONP1 (mitochondrial matrix) [mitochondrial inner membrane] + LONP1 hexamer [mitochondrial matrix] → LONP1:substrate protein (mitochondrial matrix) [mitochondrial matrix]
Where:
  Substrate of LONP1 (mitochondrial matrix) = any of ACAD8, ACADSB(52-432) (Acadsb), ACAT1(35-427) (Acat1), ACO2, Homologues of ACOT2, Aldh1b1, ALDH2, ARG2, Atp5f1a, Atp5f1b, Atp5f1c, CS, DBT, ECH1, ECI1, FECH, FH (Fh1), GLUD1, HADH, HMGCS2, Hsd17b10, HSPA9, HSPD1, IARS2, MDH2 {palmitoylated-L-cysteine at 138}, ME2, MRPL12, MRPL32(188--1), MRPS2, MRPS10, NADK2, NDUFS1, OGDH, OXCT1, OXSM, PCCB, PDHB, TWNK, PDK1, PMPCA, SSBP1, STAR, phospho-Tfam
  Homologues of ACOT2 = any of Acot1, Acot5, Acot3(1-483), ACOT2
  LONP1 hexamer = complex of 6 LONP1
  LONP1:substrate protein (mitochondrial matrix) = complex of Substrate of LONP1 (mitochondrial matrix), LONP1 hexamer
References, PMID: 17579211, 30061372, 15870080, 28377575, 35870450, 12198491, 2938257, 33637676, 27041592, 36629048, 12958217, 23201127
Followed by: step 3

Reaction 3: LONP1 degrades mitochondrial matrix proteins
Reaction: ATP + LONP1:substrate protein (mitochondrial matrix) + H2O → ADP + Pi + LONP1 hexamer
Takes place in: mitochondrial matrix
Enzyme or catalyst: LONP1:substrate protein (mitochondrial matrix), ATP-dependent peptidase activity (active unit: LONP1)
References, PMID: 33431889, 28377575, 34050165, 36629048, 24520911, 31923470, 25808063, 15870080, 30120231, 35870450, 34400774, 25574826, 12198491, 33637676, 23201127

Reaction 4: LONP1 binds mitochondrial inner membrane proteins
Reaction: LONP1 hexamer [mitochondrial matrix] + Substrate of LONP1 (mitochondrial inner membrane) [mitochondrial inner membrane] → LONP1:substrate protein (mitochondrial inner membrane) [mitochondrial matrix]
Where:
  Substrate of LONP1 (mitochondrial inner membrane) = any of ATP5PD, ATP5PF, ATP5MG, ATP5PO, COX5B, LDHD(?-507) (Ldhd), NDUFA2, NDUFV1, NDUFV3, PXLP-K280-SHMT2, Slc25a5, UQCRC2, UQCRQ, ALDH18A1-1 (Aldh18a1)
  PXLP-K280-SHMT2: with N6-pyridoxal phosphate-L-lysine at 280
  LONP1:substrate protein (mitochondrial inner membrane) = complex of LONP1 hexamer, Substrate of LONP1 (mitochondrial inner membrane)
References, PMID: 15870080, 35870450, 34050165, 2938257, 33637676, 27041592
Followed by: step 5

Reaction 5: LONP1 degrades mitochondrial inner membrane proteins
Reaction: ATP + LONP1:substrate protein (mitochondrial inner membrane) + H2O → ADP + Pi + LONP1 hexamer
Takes place in: mitochondrial matrix
Enzyme or catalyst: LONP1:substrate protein (mitochondrial inner membrane), ATP-dependent peptidase activity (active unit: LONP1)
References, PMID: 15870080, 30120231, 35870450, 33637676, 24520911

Reaction 6: AFG3L2 binds mitochondrial matrix proteins
Reaction: AFG3L2:Zn2+ hexamer [mitochondrial inner membrane] + Substrate of AFG3L2 (mitochondrial matrix) [mitochondrial matrix] → AFG3L2:substrate protein (mitochondrial matrix) [mitochondrial inner membrane]
Where:
  AFG3L2:Zn2+ hexamer = complex of 6 AFG3L2:Zn2+
  AFG3L2:Zn2+ = complex of Zn2+, AFG3L2
  Substrate of AFG3L2 (mitochondrial matrix) = any of Atp5f1a, STAR, MRPL32(188--1)
  AFG3L2:substrate protein (mitochondrial matrix) = complex of AFG3L2:Zn2+ hexamer, Substrate of AFG3L2 (mitochondrial matrix)
References, PMID: 29932645, 14623864, 24422629, 17101804, 31327635, 30544562, 30910913
Followed by: step 7

Reaction 7: AFG3L2 degrades mitochondrial matrix proteins
Reaction: ATP [mitochondrial matrix] + AFG3L2:substrate protein (mitochondrial matrix) [mitochondrial inner membrane] + H2O [mitochondrial matrix] → ADP [mitochondrial matrix] + AFG3L2:Zn2+ hexamer [mitochondrial inner membrane] + Pi [mitochondrial matrix]
Enzyme or catalyst: AFG3L2:substrate protein (mitochondrial matrix) [mitochondrial inner membrane], ATP-dependent peptidase activity (active unit: AFG3L2:Zn2+)
References, PMID: 29932645, 14623864, 24422629, 17101804, 31327635, 30544562

Reaction 8: AFG3L2 binds mitochondrial inner membrane proteins
Reaction: Substrate of AFG3L2 (mitochondrial inner membrane) + AFG3L2:Zn2+ hexamer → AFG3L2:substrate protein (mitochondrial inner membrane)
Takes place in: mitochondrial inner membrane
Where:
  Substrate of AFG3L2 (mitochondrial inner membrane) = any of COX5A, nascent MT-CO1 (COX1), Mtatp6
  AFG3L2:substrate protein (mitochondrial inner membrane) = complex of Substrate of AFG3L2 (mitochondrial inner membrane), AFG3L2:Zn2+ hexamer
References, PMID: 29932645, 14623864, 26504172, 31327635, 30544562
Followed by: step 9

Reaction 9: AFG3L2 degrades mitochondrial inner membrane proteins
Reaction: ATP [mitochondrial matrix] + AFG3L2:substrate protein (mitochondrial inner membrane) [mitochondrial inner membrane] + H2O [mitochondrial matrix] → ADP [mitochondrial matrix] + AFG3L2:Zn2+ hexamer [mitochondrial inner membrane] + Pi [mitochondrial matrix]
Enzyme or catalyst: AFG3L2:substrate protein (mitochondrial inner membrane) [mitochondrial inner membrane], ATP-dependent peptidase activity (active unit: AFG3L2:Zn2+)
References, PMID: 29932645, 17101804, 26504172, 31327635, 30544562

Reaction 10: HTRA2 binds NDUFA13 (GRIM-19)
Reaction: Ndufa13(2-144) [mitochondrial inner membrane] + HTRA2 trimer [mitochondrial intermembrane space] → HTRA2:NDUFA13 [mitochondrial inner membrane]
Where:
  HTRA2 trimer = complex of 3 HTRA2
  HTRA2:NDUFA13 = complex of Ndufa13(2-144), HTRA2 trimer
References, PMID: 17297443, 33650635
Followed by: step 11

Reaction 11: HTRA2 degrades NDUFA13 (GRIM-19)
Reaction: HTRA2:NDUFA13 [mitochondrial inner membrane] + H2O [mitochondrial intermembrane space] → Ndufa13(2-19) [mitochondrial inner membrane] + Ndufa13(109-144) [mitochondrial inner membrane] + HTRA2 trimer [mitochondrial intermembrane space] + Ndufa13(41-49) [mitochondrial inner membrane] + Ndufa13(100-108) [mitochondrial inner membrane] + Ndufa13(20-40) [mitochondrial inner membrane] + Ndufa13(69-99) [mitochondrial inner membrane] + Ndufa13(50-68) [mitochondrial inner membrane]
Enzyme or catalyst: HTRA2:NDUFA13 [mitochondrial inner membrane], serine-type peptidase activity (active unit: HTRA2)
References, PMID: 35187085, 17297443, 33650635

Reaction 12: HTRA2 degrades APP (Amyloid-beta precursor protein)
Reaction: H2O [mitochondrial intermembrane space] + APP(18-695) [mitochondrial inner membrane] → APP (535-695) (App) [cytosol]
Enzyme or catalyst: HTRA2 trimer [mitochondrial intermembrane space], serine-type peptidase activity
References, PMID: 16968707, 12695498, 15036614

Reaction 13: CLPXP binds mitochondrial matrix proteins
Reaction: CLPXP [mitochondrial matrix] + Substrate of CLPXP (mitrochondrial matrix) [mitochondrial inner membrane] → CLPXP:substrate protein (mitochondrial matrix) [mitochondrial matrix]
Where:
  CLPXP = complex of 14 CLPP, 12 CLPX
  Substrate of CLPXP (mitrochondrial matrix) = any of ACAD8, ACAT1(35-427) (Acat1), ACO2, Homologues of ACOT2, ALAS1:heme, Aldh1b1, ALDH2, ARG2, Atp5f1a, Atp5f1b, BDH1, CS, DLD, ECH1, ECI1, FECH, FH (Fh1), HADH, HSPA9, HSPD1, IDH2, IDH3A, MDH2 {palmitoylated-L-cysteine at 138}, ME2, NDUFS1, NDUFS3, OGDH, OXCT1, OXSM, PDHA1, PDHB, PDK1, SSBP1, SUCLG2, TFAM
  ALAS1:heme = complex of ALAS1, heme
  heme = ferroheme b(2-)
  CLPXP:substrate protein (mitochondrial matrix) = complex of CLPXP, Substrate of CLPXP (mitrochondrial matrix)
References, PMID: 27496948, 24915503, 16115876, 36611846, 11923310, 27797820, 27389535, 34943861, 31056398, 21736903, 34704252, 34446368, 17925224, 37847329, 22710082, 33637676, 26058080
Followed by: step 14

Reaction 14: CLPXP degrades mitochondrial matrix proteins
Reaction: ATP + H2O + CLPXP:substrate protein (mitochondrial matrix) → ADP + CLPXP + Pi
Takes place in: mitochondrial matrix
Enzyme or catalyst: CLPXP:substrate protein (mitochondrial matrix), ATP-dependent peptidase activity (active unit: CLPP)
References, PMID: 27496948, 24915503, 16115876, 26721594, 27426517, 11923310, 27389535, 34943861, 31056398, 15522782, 21736903, 34446368, 17925224, 37847329, 22710082, 34338890, 33637676, 20188671, 23541340, 26970254

Reaction 15: AFG3L2:SPG7 binds SMDT1 (EMRE)
Reaction: AFG3L2:Zn2+:SPG7:Zn2+ heterohexamer + SMDT1 → AFG3L2:SPG7:SMDT1
Takes place in: mitochondrial inner membrane
Where:
  AFG3L2:Zn2+:SPG7:Zn2+ heterohexamer = complex of 3 SPG7:Zn2+, 3 AFG3L2:Zn2+
  SPG7:Zn2+ = complex of SPG7, Zn2+
  AFG3L2:SPG7:SMDT1 = complex of AFG3L2:Zn2+:SPG7:Zn2+ heterohexamer, SMDT1
References, PMID: 14623864, 17101804, 31327635, 28396416, 19841671, 27642048
Followed by: step 16

Reaction 16: AFG3L2:SPG7 degrades SMDT1 (EMRE)
Reaction: ATP [mitochondrial matrix] + H2O [mitochondrial matrix] + AFG3L2:SPG7:SMDT1 [mitochondrial inner membrane] → ADP [mitochondrial matrix] + AFG3L2:Zn2+:SPG7:Zn2+ heterohexamer [mitochondrial inner membrane] + Pi [mitochondrial matrix]
Enzyme or catalyst: AFG3L2:SPG7:SMDT1 [mitochondrial inner membrane], ATP-dependent peptidase activity (active unit: AFG3L2:Zn2+, SPG7:Zn2+)
References, PMID: 14623864, 17101804, 31327635, 28396416, 19841671, 27642048

Participating genes (81): ATP6, Acad8, Acadsb, Acat1, Aco2, Acot1, Acot2, Acot3, Acot5, Afg3l2, Alas1, Aldh18a1, Aldh1b1, Aldh2, App, Arg2, Atp5f1a, Atp5f1b, Atp5f1c, Atp5mg, Atp5pd, Atp5pf, Atp5po, Bdh1, COX1, Clpp, Clpx, Cox5a, Cox5b, Cs, Dbt, Dld, Ech1, Eci1, Fech, Fh1, Glud1, Hadh, Hmgcs2, Hsd17b10, Hspa9, Hspd1, Htra2, Iars2, Idh2, Idh3a, Ldhd, Lonp1, Mdh2, Me2, Mrpl12, Mrpl32, Mrps10, Mrps2, Nadk2, Ndufa13, Ndufa2, Ndufs1, Ndufs3, Ndufv1, Ndufv3, Ogdh, Oxct1, Oxsm, Pccb, Pdha1, Pdhb, Pdk1, Pmpca, Prkaca, Shmt2, Slc25a5, Smdt1, Spg7, Ssbp1, Star, Suclg2, Tfam, Twnk, Uqcrc2, Uqcrq